# Bacterial secretion system - Maricaulis maris
KEGG pathway mmr03070
Organism: Maricaulis maris (Prokaryotes > Bacteria > Alphaproteobacteria > Maricaulis)
Derived from the reference map by orthology, which does not show that the pathway is active here.
Only part of this genome's gene assignments is listed here.
Class: Environmental Information Processing > Membrane transport

[Genes]
Mmar10_2268: protein translocase subunit secA [K03070; EC 7.4.2.8]
Mmar10_2979: protein translocase subunit secB [K03071]
Mmar10_1808: protein translocase subunit secE/sec61 gamma [K03073]
Mmar10_1407: protein translocase subunit secG [K03075]
Mmar10_1775: protein translocase subunit secY/sec61 alpha [K03076]
Mmar10_2894: signal recognition particle subunit FFH/SRP54 (srp54) [K03106; EC 3.6.5.4]
Mmar10_2853: signal recognition particle-docking protein FtsY [K03110]
Mmar10_1900: protein translocase subunit yajC [K03210]
Mmar10_0458: protein translocase subunit yidC [K03217]
Mmar10_1003: type I secretion outer membrane protein, TolC family [K12340]
Mmar10_2494: outer membrane efflux protein [K12340]
